Organism: Fragaria vesca
Source: MapMan bin assignment (PLAZA 5.0)

Genes assigned to this bin (1):
- FvH4_4g34690

MapMan bin: Secondary metabolism > terpenoids > carotenoid biosynthesis > apocarotenoids > class-CCD4 carotenoid cleavage dioxygenase
Identifier: 9.1.6.3.2
Parent bin: Secondary metabolism > terpenoids > carotenoid biosynthesis > apocarotenoids
